Pathway: ABC transporters - Coprobacter fastidiosus
KEGG pathway cfas02010
Organism: Coprobacter fastidiosus (Prokaryotes > Bacteria > Bacteroidota > Coprobacter)
The steps and any description are KEGG's general ones. This genome's genes are matched to them by orthology.
Class: Environmental Information Processing > Membrane transport

The ATP-binding cassette (ABC) transporters form one of the largest known protein families, and are widespread in bacteria, archaea, and eukaryotes. They couple ATP hydrolysis to active transport of a wide variety of substrates such as ions, sugars, lipids, sterols, peptides, proteins, and drugs. The structure of a prokaryotic ABC transporter usually consists of three components; typically two integral membrane proteins each having six transmembrane segments, two peripheral proteins that bind and hydrolyze ATP, and a periplasmic (or lipoprotein) substrate-binding protein. Many of the genes for the three components form operons as in fact observed in many bacterial and archaeal genomes. On the other hand, in a typical eukaryotic ABC transporter, the membrane spanning protein and the ATP-binding protein are fused, forming a multi-domain protein with the membrane-spanning domain (MSD) and the nucleotide-binding domain (NBD).

## Interactions and regulation (reference wiring, genes placed by orthology)
- Orthophosphate is linked to the complex of pstB_2/pstB_1 + pstA_2/pstA_1 + pstC_2/pstC_1 + pstS/Cfast33896_01590 [pstS] (relation type not given).
- Molybdate is linked to Cfast33896_23950 [modF] (relation type not given).
- Lipoprotein is linked to the complex of Cfast33896_18900 [lolD] + Cfast33896_04070 [lolC_E_F]/Cfast33896_17060 [lolC_E_F] (relation type not given).
- Lipopolysaccharide is linked to the complex of lptB + Cfast33896_02310 [lptG] + Cfast33896_22610 [lptF] (relation type not given).
- Phospholipid is linked to the complex of Cfast33896_24730 [mlaF] + Cfast33896_24740 [mlaE] + Cfast33896_26620 [mlaD] (relation type not given).
- Zinc cation is linked to the complex of Cfast33896_14630 [znuC] + Cfast33896_13540 [znuB] + Cfast33896_14640 [znuA] (relation type not given).

## Genes
- Cfast33896_23950: ATP-binding cassette domain-containing protein [K05776]
- Cfast33896_26620: MlaD family protein [K02067]
- Cfast33896_24740: ABC transporter permease [K02066]
- Cfast33896_24730: ABC transporter ATP-binding protein [K02065]
- pstS (Cfast33896_23990): phosphate ABC transporter substrate-binding protein PstS [K02040]
- Cfast33896_01590: PstS family phosphate ABC transporter substrate-binding protein [K02040]
- pstC_2 (Cfast33896_24000): phosphate ABC transporter permease subunit PstC [K02037]
- pstC_1 (Cfast33896_01600): phosphate ABC transporter permease subunit PstC [K02037]
- pstA_2 (Cfast33896_24010): phosphate ABC transporter permease PstA [K02038]
- pstA_1 (Cfast33896_01610): phosphate ABC transporter permease PstA [K02038]
- pstB_2 (Cfast33896_24020): phosphate ABC transporter ATP-binding protein PstB [K02036; EC 7.3.2.1]
- pstB_1 (Cfast33896_01620): phosphate ABC transporter ATP-binding protein PstB [K02036; EC 7.3.2.1]
- Cfast33896_14640: zinc ABC transporter substrate-binding protein [K09815]
- Cfast33896_13540: metal ABC transporter permease [K09816]
- Cfast33896_14630: metal ABC transporter ATP-binding protein [K09817; EC 7.2.2.20]
- Cfast33896_04070: ABC transporter permease [K09808]
- Cfast33896_17060: FtsX-like permease family protein [K09808]
- Cfast33896_18900: ABC transporter ATP-binding protein [K09810; EC 7.6.2.-]
- Cfast33896_22610: LptF/LptG family permease [K07091]
- Cfast33896_02310: LptF/LptG family permease [K11720]
- lptB (Cfast33896_24750): LPS export ABC transporter ATP-binding protein [K06861; EC 7.5.2.5]
- Cfast33896_17640: permease-like cell division protein FtsX [K09811]
- Cfast33896_03350: ATP-binding cassette domain-containing protein [K09812]
- Cfast33896_18310: ABC transporter ATP-binding protein [K14698; EC 7.-.-.-]
- Cfast33896_18330: ABC transporter ATP-binding protein [K14699; EC 7.-.-.-]
- Cfast33896_22100: ABC transporter ATP-binding protein [K11085; EC 7.5.2.6]
